Auxin signalling

Organism: Triticum aestivum
Source: Plant Reactome R-TAE-5608118; GO: auxin-activated signaling pathway (GO:0009734)

Inferred computationally, by protein orthology, from the curated rice pathway; names of forms and residue numbers follow that pathway's proteins.

Parent pathway: Hormone signaling, transport, and metabolism; Regulation of seed size

Steps (the source gives no order; links and order are inferred where one step's product is used by another):

(1) IAA/ABP1
Inputs: IAA + Homologues of ABP1 (LOC_Os12g34460)
Outputs: IAA/ABP1
Takes place in: plasma membrane
Where:
  IAA = indole-3-acetic acid
  Homologues of ABP1 (LOC_Os12g34460) = any of LOC123119858, LOC123110846, LOC123102663
  IAA/ABP1 = complex of Homologues of ABP1 (LOC_Os12g34460), IAA
Followed by: step 2

(2) IAA/ABP1/SKU5_CBP1
Inputs: IAA/ABP1 + SKU5_CBP1
Outputs: IAA/ABP1/SKU5_CBP1
Takes place in: plasma membrane
Where:
  SKU5_CBP1 = any of Homologues of SKU5/CBP1 (LOC_Os10g36390), Homologues of SKU5/CBP1 (LOC_Os06g01490), Homologues of SKU5/CBP1 (LOC_Os08g05820)
  Homologues of SKU5/CBP1 (LOC_Os10g36390) = any of LOC123125282, LOC123048294, LOC123181180
  Homologues of SKU5/CBP1 (LOC_Os06g01490) = any of LOC123149964, LOC123165179, LOC123088590
  Homologues of SKU5/CBP1 (LOC_Os08g05820) = any of LOC123147370, LOC123162043, LOC123168000
  IAA/ABP1/SKU5_CBP1 = complex of IAA/ABP1, SKU5_CBP1
Followed by: step 3

(3) IAA/ABP release
Inputs: IAA/ABP1/SKU5_CBP1 [plasma membrane]
Outputs: IAA/ABP1 [cytosol]
Followed by: step 5

(4) Clathrin-mediated endocytosis of PIN protein
Inputs: PIN [plasma membrane]
Outputs: PIN protein [endosome]
Where:
  PIN = any of Homologues of PIN 1 (LOC_OS02G50960), Homologues of PIN 1b (LOC_OS11G04190), Homologues of PIN 1c (LOC_OS06G12610), Homologues of PIN 3a (LOC_OS01G45550), Homologues of PIN 9/5 (LOC_OS01G58860), Homologues of PIN3b (LOC_OS05G50140)
  Homologues of PIN 1 (LOC_OS02G50960) = any of LOC123145506, TraesCS6B02G337300, TraesCS6A02G308600
  Homologues of PIN 1b (LOC_OS11G04190) = any of LOC123091647, LOC123096552, LOC123086397
  Homologues of PIN 1c (LOC_OS06G12610) = any of LOC123150018, LOC543130, LOC123165857
  Homologues of PIN 3a (LOC_OS01G45550) = any of LOC123061581, LOC123078653, LOC123070213
  Homologues of PIN 9/5 (LOC_OS01G58860) = any of LOC123155680, LOC123156556, TraesCS7D02G446900, LOC123161634, LOC123074884, LOC123065816, LOC123058693
  Homologues of PIN3b (LOC_OS05G50140) = any of LOC123177414, LOC123099848, LOC123069364
  PIN protein = any of Homologues of PIN 1 (LOC_OS02G50960), Homologues of PIN 1b (LOC_OS11G04190), Homologues of PIN 1c (LOC_OS06G12610), Homologues of PIN 3a (LOC_OS01G45550), Homologues of PIN 9/5 (LOC_OS01G58860), Homologues of PIN3b (LOC_OS05G50140)
Followed by: step 5

(5) IAA efflux
Inputs: IAA/ABP1 [cytosol] + PIN protein [endosome]
Outputs: Homologues of ABP1 (LOC_Os12g34460) [cytosol] + PIN/IAA [cytosol]
Where:
  PIN/IAA = complex of PIN protein, IAA
Followed by: step 6

(6) IAA efflux into nucleus
Inputs: PIN/IAA [cytosol]
Outputs: IAA [nucleoplasm]
Followed by: step 7

(7) TIRI-IAA-AUX/IAA interaction (Auxin binds TIR1 and Aux/IAA)
Inputs: IAA + AUX/IAA protein + TIR1/AFB like
Outputs: TIR1-IAA-AUX/IAA complex
Takes place in: nucleoplasm
Where:
  AUX/IAA protein = any of Homologues of IAA/AUX (LOC_Os08g01780), Homologues of IAA/AUX (LOC_Os06g22870), Homologues of IAA/AUX (LOC_Os06g07040), Homologues of OsIAA10 - Auxin-responsive Aux/IAA gene family member (LOC_OS02G57250), Homologues of OsIAA11, Homologues of OsIAA13, Homologues of OsIAA18 - Auxin-responsive Aux/IAA gene family member (LOC_OS05G44810), Homologues of OsIAA19 - Auxin-responsive Aux/IAA gene family member (LOC_OS05G48590), Homologues of OsIAA2 - Auxin-responsive Aux/IAA gene family member (LOC_OS01G09450), Homologues of OsIAA27 - Auxin-responsive Aux/IAA gene family member (LOC_OS11G11410), Homologues of OsIAA3 - Auxin-responsive Aux/IAA gene family member (LOC_OS01G13030), Homologues of OsIAA30 - Auxin-responsive Aux/IAA gene family member (LOC_OS12G40890), Homologues of OsIAA5 - Auxin-responsive Aux/IAA gene family member (LOC_OS01G48444), Homologues of OsIAA8 - Auxin-responsive Aux/IAA gene family member (LOC_OS02G49160), Homologues of OsIAA9 - Auxin-responsive Aux/IAA gene family member (LOC_OS02G56120)
  Homologues of IAA/AUX (LOC_Os08g01780) = any of LOC123161517, LOC123147621, LOC123168457
  Homologues of IAA/AUX (LOC_Os06g22870) = any of LOC123147725, LOC123161148, LOC123164889
  Homologues of IAA/AUX (LOC_Os06g07040) = any of TraesCS7D02G128100, LOC123170528, LOC123162914, LOC123162003, LOC123164312
  Homologues of OsIAA10 - Auxin-responsive Aux/IAA gene family member (LOC_OS02G57250) = any of LOC123146179, LOC123129002, LOC123139879
  Homologues of OsIAA11 = any of LOC123104942, LOC123122753, LOC123113245
  Homologues of OsIAA13 = any of LOC543008, LOC123113272, LOC123122787
  Homologues of OsIAA18 - Auxin-responsive Aux/IAA gene family member (LOC_OS05G44810) = any of TraesCS1D02G345400, LOC123179107, LOC123140800
  Homologues of OsIAA19 - Auxin-responsive Aux/IAA gene family member (LOC_OS05G48590) = any of TraesCS1B02G418400, LOC123183053, LOC123067774
  Homologues of OsIAA2 - Auxin-responsive Aux/IAA gene family member (LOC_OS01G09450) = any of LOC123077436, LOC123068919, LOC123060380
  Homologues of OsIAA27 - Auxin-responsive Aux/IAA gene family member (LOC_OS11G11410) = any of TraesCS4A02G204900, TraesCS4B02G108600, TraesCS4D02G105700
  Homologues of OsIAA3 - Auxin-responsive Aux/IAA gene family member (LOC_OS01G13030) = any of LOC123077879, LOC123060802, LOC123069361
  Homologues of OsIAA30 - Auxin-responsive Aux/IAA gene family member (LOC_OS12G40890) = any of TraesCS5D02G069300, TraesCS5B02G058500, TraesCS5A02G058600
  Homologues of OsIAA5 - Auxin-responsive Aux/IAA gene family member (LOC_OS01G48444) = any of LOC123070587, LOC123061897, LOC123078993
  Homologues of OsIAA8 - Auxin-responsive Aux/IAA gene family member (LOC_OS02G49160) = any of LOC123165566, LOC123190542, LOC123087860
  Homologues of OsIAA9 - Auxin-responsive Aux/IAA gene family member (LOC_OS02G56120) = any of LOC123134924, LOC123146017, TraesCS6A02G373300
  TIR1/AFB like = any of Homologues of AFB like (LOC_Os03g08850), Homologues of TIR1, Homologues of AFB like (LOC_Os11g31620), Homologues of AFB2, Homologues of AFB like (LOC_Os02g52230)
  Homologues of AFB like (LOC_Os03g08850) = any of LOC123098716, LOC123084672
  Homologues of TIR1 = any of TraesCS1D02G099900, TraesCS1B02G119100, TraesCS1A02G091300
  Homologues of AFB like (LOC_Os11g31620) = any of LOC123122036, LOC123112534, LOC123104279
  Homologues of AFB2 = any of TraesCS2B02G302900, TraesCS2A02G286200, LOC123053161
  Homologues of AFB like (LOC_Os02g52230) = any of LOC123138323, TraesCS6A02G315300, LOC123145569
  TIR1-IAA-AUX/IAA complex = complex of AUX/IAA protein, TIR1/AFB like, IAA
Followed by: step 8

(8) Ubiquitination and degradation of AUX/IAA
Inputs: TIR1-IAA-AUX/IAA complex
Takes place in: nucleoplasm

(9) ARF inactivation by AUX/IAA
Inputs: ARF + AUX/IAA protein
Outputs: AUX/IAA-ARF complex
Takes place in: nucleoplasm
Where:
  ARF = any of Homologues of ARF (LOC_Os10g33940), Homologues of ARF (LOC_Os06g47150), Homologues of ARF (LOC_Os06g46410), Homologues of ARF (LOC_Os06g09660), Homologues of ARF15, Homologues of ARF (LOC_Os05g43920), Homologues of ARF (LOC_Os04g59430), Homologues of ARF12, Homologues of ARF (LOC_Os04g56850), Homologues of ARF3, Homologues of ARF (LOC_Os01g48060), Homologues of auxin response factor (LOC_OS01G70270), Homologues of auxin response factor 9 (LOC_OS04G36054)
  Homologues of ARF (LOC_Os10g33940) = any of LOC123045925, LOC123121554, LOC123181091
  Homologues of ARF (LOC_Os06g47150) = any of LOC123164583, LOC123148922, LOC123156694
  Homologues of ARF (LOC_Os06g46410) = any of LOC123149072, LOC123169054, LOC123162439
  Homologues of ARF (LOC_Os06g09660) = any of LOC123163801, LOC123163008, LOC123146972
  Homologues of ARF15 = any of LOC123183095, LOC543357, LOC123145822
  Homologues of ARF (LOC_Os05g43920) = any of LOC123182627, LOC123140058, LOC123062920
  Homologues of ARF (LOC_Os04g59430) = any of LOC123186733, TraesCS2D02G577800
  Homologues of ARF12 = any of TraesCS2D02G548900, TraesCS2A02G547800, TraesCS2B02G578500
  Homologues of ARF (LOC_Os04g56850) = any of LOC123046954, LOC123054784, LOC123190626
  Homologues of ARF3 = any of LOC123062082, TraesCS3D02G292100, LOC123070807
  Homologues of ARF (LOC_Os01g48060) = any of TraesCS3D02G245400, LOC123070318, LOC543452
  Homologues of auxin response factor (LOC_OS01G70270) = any of LOC123063198, LOC123072105, LOC123080389, LOC606348, LOC123063246, LOC123080436
  Homologues of auxin response factor 9 (LOC_OS04G36054) = any of LOC123053385, LOC123045540, LOC123189292
  AUX/IAA-ARF complex = complex of ARF, AUX/IAA protein

(10) ROP activation
Inputs: ROP-GDP (LOC_Os02g02840-GDP)
Outputs: ROP-GTP (LOC_Os02g02840-GTP)
Takes place in: cytosol
Positive regulators: Homologues of SPK1 like (LOC_Os03g21080)
Where:
  ROP-GDP (LOC_Os02g02840-GDP) = complex of Homologues of ROP 6 like (LOC_Os02g02840), GDP
  Homologues of ROP 6 like (LOC_Os02g02840) = any of LOC123143403
  ROP-GTP (LOC_Os02g02840-GTP) = complex of Homologues of ROP 6 like (LOC_Os02g02840), GTP
  Homologues of SPK1 like (LOC_Os03g21080) = any of LOC123097585, LOC123092249, LOC123085753

Participating genes (140): LOC123045540, LOC123045925, LOC123046954, LOC123048294, LOC123053161, LOC123053385, LOC123054784, LOC123058693, LOC123060380, LOC123060802, LOC123061581, LOC123061897, LOC123062082, LOC123062920, LOC123063198, LOC123063246, LOC123065816, LOC123067774, LOC123068919, LOC123069361, LOC123069364, LOC123070213, LOC123070318, LOC123070587, LOC123070807, LOC123072105, LOC123074884, LOC123077436, LOC123077879, LOC123078653, LOC123078993, LOC123080389, LOC123080436, LOC123084672, LOC123085753, LOC123086397, LOC123087860, LOC123088590, LOC123091647, LOC123092249, LOC123096552, LOC123097585, LOC123098716, LOC123099848, LOC123102663, LOC123104279, LOC123104942, LOC123110846, LOC123112534, LOC123113245, LOC123113272, LOC123119858, LOC123121554, LOC123122036, LOC123122753, LOC123122787, LOC123125282, LOC123129002, LOC123134924, LOC123138323, LOC123139879, LOC123140058, LOC123140800, LOC123143403, LOC123145506, LOC123145569, LOC123145822, LOC123146017, LOC123146179, LOC123146972, LOC123147370, LOC123147621, LOC123147725, LOC123148922, LOC123149072, LOC123149964, LOC123150018, LOC123155680, LOC123156556, LOC123156694, LOC123161148, LOC123161517, LOC123161634, LOC123162003, LOC123162043, LOC123162439, LOC123162914, LOC123163008, LOC123163801, LOC123164312, LOC123164583, LOC123164889, LOC123165179, LOC123165566, LOC123165857, LOC123168000, LOC123168457, LOC123169054, LOC123170528, LOC123177414, LOC123179107, LOC123181091, LOC123181180, LOC123182627, LOC123183053, LOC123183095, LOC123186733, LOC123189292, LOC123190542, LOC123190626, LOC543008, LOC543130, LOC543357, LOC543452, LOC606348, TraesCS1A02G091300, TraesCS1B02G119100, TraesCS1B02G418400, TraesCS1D02G099900, TraesCS1D02G345400, TraesCS2A02G286200, TraesCS2A02G547800, TraesCS2B02G302900, TraesCS2B02G578500, TraesCS2D02G548900, TraesCS2D02G577800, TraesCS3D02G245400, TraesCS3D02G292100, TraesCS4A02G204900, TraesCS4B02G108600, TraesCS4D02G105700, TraesCS5A02G058600, TraesCS5B02G058500, TraesCS5D02G069300, TraesCS6A02G308600, TraesCS6A02G315300, TraesCS6A02G373300, TraesCS6B02G337300, TraesCS7D02G128100, TraesCS7D02G446900